One subsystem of EMBL GEMs Saprospira grandis str Lewin, a genome-scale metabolic model of Saprospira grandis str Lewin: 3 reactions and 3 genes.
The model file names no subsystems; reactions are grouped by the subsystem or pathway that their identifiers have in BiGG, VMH, KEGG or MetaCyc, so a group may be only a fragment of its pathway.

1. Adenylate kinase (Inorganic triphosphate), EC 2.7.4.3
   AMP + Inorganic triphosphate <=> ADP + Diphosphate  (cytosol)
   Genes: WP_014373620.1

2. CTP synthase  NH3, EC 6.3.4.2
   ATP + Ammonium + UTP => ADP + CTP + 2 H+ + Phosphate  (cytosol)
   Genes: WP_014373159.1

3. 5-Methylcytosine aminohydrolase, EC 3.5.4.1
   H+ + H2O + 5-Methylcytosine <=> Ammonium + Thymine  (cytosol)
   Genes: WP_015692577.1

Subsystem: Nucleotide Metabolism